Organism: Gossypium hirsutum
Source: MapMan bin assignment (PLAZA 5.0)

Genes assigned to this bin (8):
Gohir.A01G073100, Gohir.A01G073200, Gohir.A08G056100, Gohir.D13G105200, Gohir.D01G059800, Gohir.A13G078866, Gohir.D08G065400, Gohir.D01G059700

MapMan bin: Lipid metabolism > fatty acid biosynthesis > mitochondrial fatty acid synthase (mtFAS) system > acyl carrier protein (mtACP)
Identifier: 5.1.5.1
Parent bin: Lipid metabolism > fatty acid biosynthesis > mitochondrial fatty acid synthase (mtFAS) system
